Integrated stress response (ISR) signaling pathway - Daphnia magna (water flea)
KEGG pathway dmk04156
Organism: Daphnia magna (water flea) (Eukaryotes > Animals > other Arthropods > Crustaceans)
The steps and any description are KEGG's general ones. This genome's genes are matched to them by orthology.
Class: Cellular Processes > Cell growth and death

[Genes]
Hsc70-3 (116917686): endoplasmic reticulum chaperone BiP [K09490; EC 5.6.1.10]
116921813: eIF-2-alpha kinase GCN2 isoform X1 [K08860; EC 2.7.11.1]
116921865: eukaryotic translation initiation factor 2-alpha kinase [K08860; EC 2.7.11.1]
Gcn2 (116933529): eIF-2-alpha kinase GCN2 isoform X1 [K16196; EC 2.7.11.1]
116935226: uncharacterized protein LOC116935226 isoform X1 [K16196; EC 2.7.11.1]
116919545: gamma-aminobutyric acid receptor-associated protein [K08341]
Hsp83 (116921808): heat shock protein 83 [K04079]
116935642: coiled-coil-helix-coiled-coil-helix domain-containing protein 10, mitochondrial [K22758]
123474760: coiled-coil-helix-coiled-coil-helix domain-containing protein 10, mitochondrial-like [K22758]
116925710: metalloendopeptidase OMA1, mitochondrial [K23010; EC 3.4.24.-]
Lon (116921792): LOW QUALITY PROTEIN: lon protease homolog, mitochondrial [K08675; EC 3.4.21.53]
116917238: eukaryotic translation initiation factor 2-alpha kinase 1 isoform X1 [K16194; EC 2.7.11.1]
eIF2alpha (116931049): eukaryotic translation initiation factor 2 subunit 1 [K03237]
eIF2beta (116928815): eukaryotic translation initiation factor 2 subunit 2 [K03238]
eIF2gamma (116916418): eukaryotic translation initiation factor 2 subunit 3 [K03242]
eIF2Balpha (116927612): translation initiation factor eIF-2B subunit alpha [K03239]
eIF2Bbeta (116925509): translation initiation factor eIF-2B subunit beta [K03754]
eIF2Bgamma (116924822): translation initiation factor eIF-2B subunit gamma [K03241]
eIF2Bdelta (116928766): translation initiation factor eIF-2B subunit delta isoform X1 [K03680]
eIF2Bepsilon (116921441): translation initiation factor eIF-2B subunit epsilon [K03240]
YC34_gt02 (24147201): tRNA-Met [K14230]
116926031: serine/threonine-protein phosphatase alpha-2 isoform [K06269; EC 3.1.3.16]
116928594: serine/threonine-protein phosphatase PP1-beta catalytic subunit [K06269; EC 3.1.3.16]
crc (116923156): cyclic AMP-dependent transcription factor ATF-4 [K04374]
Hsc70-5 (116917549): stress-70 protein, mitochondrial [K04043]
Hsp60A (116928797): heat shock protein 60A [K04077; EC 5.6.1.7]
Tor (116924921): LOW QUALITY PROTEIN: serine/threonine-protein kinase mTOR [K07203; EC 2.7.11.1]
raptor (116917034): LOW QUALITY PROTEIN: regulatory-associated protein of mTOR [K07204]
Lst8 (116924341): target of rapamycin complex subunit lst8 [K08266]
Tti1 (116926492): TELO2-interacting protein 1 homolog [K20403]
116920815: putative glutathione-specific gamma-glutamylcyclotransferase 2 isoform X1 [K07232; EC 4.3.2.7]
116935654: glutathione-specific gamma-glutamylcyclotransferase 1 [K07232; EC 4.3.2.7]
